Organism: Nordella HKS 07, genome GCF_011046735.1 (Alphaproteobacteria); 4 of 9 orthologous groups of one pathway present.

- UbiA, 4-hydroxybenzoate polyprenyltransferase (COG0382; EC 2.5.1.39): G5V57_RS16360 (WP_165168666.1, 306 aa), G5V57_RS21995 (WP_165174220.1, 332 aa)
  an all-trans-polyprenyl diphosphate + 4-hydroxybenzoate = a 4-hydroxy-3-(all-trans-polyprenyl)benzoate + diphosphate
- UbiH, 2-polyprenyl-6-methoxyphenol hydroxylase (COG0654; EC 1.14.13.240): G5V57_RS00855 (WP_165165744.1, 390 aa), G5V57_RS08260 (WP_165167049.1, 785 aa), G5V57_RS10890 (WP_165167517.1, 411 aa), G5V57_RS12175 (WP_165167769.1, 412 aa), G5V57_RS21010 (WP_165169508.1, 392 aa), G5V57_RS23915 (WP_165170071.1, 417 aa), G5V57_RS29060 (WP_165171907.1, 394 aa)
  a 2-(all-trans-polyprenyl)phenol + NADPH + O2 + H(+) = a 3-(all-trans-polyprenyl)benzene-1,2-diol + NADP(+) + H2O
- AarF, Probable protein kinase of UbiI (COG0661): G5V57_RS03665 (WP_165166243.1, 456 aa), G5V57_RS13905 (WP_165168076.1, 520 aa)
- UbiG, 2-polyprenyl-6-hydroxyphenol methylase (COG2227; EC 2.1.1.222): G5V57_RS02390 (WP_165166026.1, 260 aa), G5V57_RS04855 (WP_165166445.1, 250 aa), G5V57_RS07670 (WP_165166941.1, 272 aa), G5V57_RS14475 (WP_165168179.1, 1046 aa), G5V57_RS24755 (WP_165170379.1, 238 aa), G5V57_RS28740 (WP_165171781.1, 209 aa), G5V57_RS28755 (WP_165171787.1, 410 aa)
  a 3-(all-trans-polyprenyl)benzene-1,2-diol + S-adenosyl-L-methionine = a 2-methoxy-6-(all-trans-polyprenyl)phenol + S-adenosyl-L-homocysteine + H(+)
Not found in this genome: UbiC (COG3161), UbiD (COG0043), UbiX (COG0163), COQ7 (COG2941), COQ4 (COG5031)

Pathway or system: Ubiquinone biosynthesis.
